A KEGG organism pathway
Organism: Limosilactobacillus oris (Prokaryotes > Bacteria > Bacilli > Limosilactobacillus)
Derived from the reference map by orthology, which does not show that the pathway is active here.

Reactions:
  Propanoyl phosphate <=> Propanoyl-CoA. Propanoyl-CoA + Orthophosphate <=> Propanoyl phosphate + CoA (R00921, EC 2.3.1.8). Catalysed by phosphate acetyltransferase: AYI71_07300.
  Enzyme N6-(dihydrolipoyl)lysine => Enzyme N6-(lipoyl)lysine. Enzyme N6-(dihydrolipoyl)lysine + NAD+ <=> Enzyme N6-(lipoyl)lysine + NADH + H+ (R07618, EC 1.8.1.4). Catalysed by dihydrolipoyl dehydrogenase: AYI71_13235.
  Propanoate <=> Propanoyl phosphate. ATP + Propanoate <=> ADP + Propanoyl phosphate (R01353, EC 2.7.2.1). Catalysed by acetate kinase: AYI71_06310, AYI71_15995.
  Acetyl-CoA => Malonyl-CoA. ATP + Acetyl-CoA + HCO3- <=> ADP + Orthophosphate + Malonyl-CoA (R00742, EC 6.4.1.2). Catalysed by acetyl-CoA carboxylase, biotin carboxylase subunit: AYI71_07650; acetyl-CoA carboxylase carboxyl transferase subunit alpha: AYI71_07640; acetyl-CoA carboxylase carboxyl transferase subunit beta: AYI71_07645; acetyl-CoA carboxylase biotin carboxyl carrier protein: AYI71_07660.
  2-Hydroxybutanoic acid <=> 2-Oxobutanoate. 2-Hydroxybutanoic acid + NAD+ <=> 2-Oxobutanoate + NADH + H+ (R01000, EC 1.1.1.27). Catalysed by L-lactate dehydrogenase: AYI71_00775, AYI71_02550, AYI71_05985, AYI71_07490, AYI71_11620, AYI71_14820, AYI71_15315.

Name of this pathway: Propanoate metabolism - Limosilactobacillus oris
KEGG pathway lor00640
Class: Metabolism > Carbohydrate metabolism
